Phenylacetate degradation in Chryseobacterium luteum

Class: Aromatic compound metabolism. Proteins placed by automatic annotation (unreviewed entries).

Member: phenylacetate--CoA ligase (EC 6.2.1.30). Genes: IX38_06850 (A0A085ZVL1)
  2-phenylacetate + ATP + CoA = phenylacetyl-CoA + AMP + diphosphate [RHEA:20956]
